MapMan bin: Secondary metabolism > terpenoids > carotenoid biosynthesis > xanthophylls > carotenoid hydroxylase activities > carotenoid beta-ring hydroxylase (BCH)
Species: Physcomitrium patens
Database: MapMan bin assignment (MapMan store resource 542)
Identifier: 9.1.6.2.1.1
Parent bin: Secondary metabolism > terpenoids > carotenoid biosynthesis > xanthophylls > carotenoid hydroxylase activities

Genes assigned to this bin (3):
- pp3c18_8820v3.1
- pp3c19_16780v3.1
- pp3c21_16590v3.1
